Two-component system - Nordella sp. HKS 07
KEGG pathway noh02020
Organism: Nordella sp. HKS 07 (Prokaryotes > Bacteria > Alphaproteobacteria > Nordella)
Genes are placed on KEGG's reference pathway by orthology. The organism may not use every step.
Class: Environmental Information Processing > Signal transduction

Two-component signal transduction systems enable bacteria to sense, respond, and adapt to changes in their environment or in their intracellular state. Each two-component system consists of a sensor protein-histidine kinase (HK) and a response regulator (RR). In the prototypical two-component pathway, the sensor HK phosphorylates its own conserved His residue in response to a signal(s) in the environment. Subsequently, the phosphoryl group of HK is transferred onto a specific Asp residue on the RR. The activated RR can then effect changes in cellular physiology, often by regulating gene expression. Two-component pathways thus often enable cells to sense and respond to stimuli by inducing changes in transcription.

Interactions and regulation (reference wiring, genes placed by orthology):
- Key: -> activation, -| inhibition, => induced expression, =| repressed expression, --- binding, -+- dissociation, ..> indirect effect, -/- lost interaction, ... state change.
- Orthophosphate is linked to G5V57_15165 [phoR] (relation type not given)
- G5V57_15165 [phoR] -> phoB (phosphorylation)
- Potassium cation is linked to G5V57_01160 [envZ] (relation type not given)
- Potassium cation -> G5V57_33705 [kdpD]
- Nitrogen is linked to G5V57_27695 [glnL] and G5V57_27705 [ntrY] (relation type not given)
- G5V57_27695 [glnL] -> ntrC (phosphorylation)
- ntrC => glnT group (glnT, glnA, G5V57_04205 [glnA], G5V57_04280 [glnA], G5V57_17810 [glnA], G5V57_19465 [glnA], G5V57_22240 [glnA], G5V57_22845 [glnA])
- Succinate/(S)-Malate/L-Aspartate is linked to G5V57_26390 [dctB] (relation type not given)
- G5V57_19275 [pleC]/G5V57_21260 [pleC] -> G5V57_28515 [pleD] (phosphorylation)
- G5V57_28515 [pleD] is linked to 3',5'-Cyclic diGMP (relation type not given)
- Oxygen is linked to G5V57_20385 [fixL] (relation type not given)

Genes:
- G5V57_02415: nitrate reductase subunit alpha [K00370; EC 1.7.5.1, 1.7.99.-]
- narH (G5V57_02420): nitrate reductase subunit beta [K00371; EC 1.7.5.1, 1.7.99.-]
- narI (G5V57_02430): respiratory nitrate reductase subunit gamma [K00374; EC 1.7.5.1, 1.7.99.-]
- ccoN (G5V57_08595): cytochrome-c oxidase, cbb3-type subunit I [K00404; EC 7.1.1.9]
- ccoN (G5V57_32285): cytochrome-c oxidase, cbb3-type subunit I [K00404; EC 7.1.1.9]
- ccoO (G5V57_08590): cytochrome c oxidase cbb3-type subunit II [K00405]
- ccoO (G5V57_32280): cytochrome c oxidase cbb3-type subunit II [K00405]
- ccoP (G5V57_08580): cytochrome c oxidase cbb3-type subunit III [K00406]
- ccoP (G5V57_32270): cytochrome c oxidase cbb3-type subunit III [K00406]
- petA (G5V57_00985): ubiquinol-cytochrome c reductase iron-sulfur subunit [K00411; EC 7.1.1.8]
- G5V57_05425: cytochrome ubiquinol oxidase subunit I [K00425; EC 7.1.1.7]
- G5V57_30895: cytochrome ubiquinol oxidase subunit I [K00425; EC 7.1.1.7]
- cydB (G5V57_05430): cytochrome d ubiquinol oxidase subunit II [K00426; EC 7.1.1.7]
- cydB (G5V57_30890): cytochrome d ubiquinol oxidase subunit II [K00426; EC 7.1.1.7]
- G5V57_04285: acetyl-CoA acetyltransferase [K00626; EC 2.3.1.9]
- G5V57_10855: acetyl-CoA C-acetyltransferase [K00626; EC 2.3.1.9]
- G5V57_14090: [protein-PII] uridylyltransferase [K00990; EC 2.7.7.59]
- G5V57_10265: alkaline phosphatase [K01113; EC 3.1.3.1]
- G5V57_13890: beta-lactamase [K01467; EC 3.5.2.6]
- kdpA (G5V57_33720): potassium-transporting ATPase potassium-binding subunit [K01546]
- kdpB (G5V57_33715): potassium-transporting ATPase subunit KdpB [K01547; EC 7.2.2.6]
- kdpC (G5V57_33710): potassium-transporting ATPase KdpC subunit [K01548]
- G5V57_10445: CoA ester lyase [K01644; EC 4.1.3.34]
- G5V57_30025: CoA ester lyase [K01644; EC 4.1.3.34]
- G5V57_04205: glutamine synthetase [K01915; EC 6.3.1.2]
- G5V57_04280: glutamine synthetase [K01915; EC 6.3.1.2]
- glnT (G5V57_07095): type III glutamate--ammonia ligase [K01915; EC 6.3.1.2]
- G5V57_17810: glutamine synthetase [K01915; EC 6.3.1.2]
- G5V57_19465: glutamine synthetase [K01915; EC 6.3.1.2]
- G5V57_22240: glutamine synthetase [K01915; EC 6.3.1.2]
- G5V57_22845: glutamine synthetase [K01915; EC 6.3.1.2]
- glnA (G5V57_25660): type I glutamate--ammonia ligase [K01915; EC 6.3.1.2]
- G5V57_26285: heme A synthase [K02259; EC 1.17.99.9]
- cpaB (G5V57_14535): pilus assembly protein CpaB [K02279]
- G5V57_14555: CpaF family protein [K02283; EC 7.4.2.8]
- dnaA (G5V57_13855): chromosomal replication initiator protein [K02313]
- G5V57_28515: PleD family two-component system response regulator [K02488; EC 2.7.7.65]
- motA (G5V57_20410): chemotaxis protein MotA [K02556]
- rpoN (G5V57_13465): RNA polymerase sigma-54 factor [K03092]
- G5V57_30015: (GenBAnk) response regulator [K03413]
- G5V57_19215: Do family serine endopeptidase [K04771; EC 3.4.21.107]
- G5V57_24320: trypsin-like peptidase domain-containing protein [K04771; EC 3.4.21.107]
- G5V57_31790: DegQ family serine endoprotease [K04771; EC 3.4.21.107]
- uraH (G5V57_19300): hydroxyisourate hydrolase [K07127; EC 3.5.2.17]
- msrP (G5V57_00735): methionine sulfoxide reductase catalytic subunit [K07147; EC 1.8.-.-]
- G5V57_33690: DUF4880 domain-containing protein [K07165]
- G5V57_15165: two-component sensor histidine kinase [K07636; EC 2.7.13.3]
- G5V57_01160: two-component sensor histidine kinase [K07638; EC 2.7.13.3]
- G5V57_33705: sensor histidine kinase KdpD [K07646; EC 2.7.13.3]
- G5V57_00810: sensor histidine kinase [K07649; EC 2.7.13.3]
- G5V57_26315: sensor histidine kinase [K07649; EC 2.7.13.3]
- phoB (G5V57_15200): two-component system, OmpR family, phosphate regulon response regulator PhoB [K07657]
- G5V57_27695: two-component sensor histidine kinase [K07708; EC 2.7.13.3]
- ntrC (G5V57_27700): two-component system, NtrC family, nitrogen regulation response regulator GlnG [K07712]
- G5V57_19275: PAS domain-containing protein [K07716; EC 2.7.13.3]
- G5V57_21260: HAMP domain-containing histidine kinase [K07716; EC 2.7.13.3]
- G5V57_04995: c-type cytochrome [K08738]
- G5V57_14620: (GenBAnk) cytochrome c family protein [K08738]
- G5V57_13745: phosphatase PAP2 family protein [K09474; EC 3.1.3.2]
- G5V57_33850: phosphatase PAP2 family protein [K09474; EC 3.1.3.2]
- G5V57_26390: sensor histidine kinase [K10125; EC 2.7.13.3]
- G5V57_09655: fatty acid desaturase [K10255; EC 1.14.19.23, 1.14.19.45]
- G5V57_31005: response regulator [K13587; EC 2.7.13.3]
- G5V57_27705: PAS domain-containing sensor histidine kinase [K13598; EC 2.7.13.3]
- G5V57_13640: HAMP domain-containing protein [K14980; EC 2.7.13.3]
- G5V57_20385: PAS domain S-box protein [K14986; EC 2.7.13.3]
- G5V57_11415: ActS/PrrB/RegB family redox-sensitive histidine kinase [K15011; EC 2.7.13.3]
- G5V57_26260: polysaccharide biosynthesis tyrosine autokinase [K16692; EC 2.7.10.3]
- G5V57_15615: hypothetical protein [K17247]
- G5V57_15685: response regulator [K20975; EC 2.7.13.3]
